One subsystem of EMBL GEMs Streptomyces violens NRRL ISP 5597, a genome-scale metabolic model of Streptomyces violens NRRL ISP 5597: 8 reactions and 10 genes.
The model file names no subsystems; reactions are grouped by the subsystem or pathway that their identifiers have in BiGG, VMH, KEGG or MetaCyc, so a group may be only a fragment of its pathway.

1. 4 hydroxyphenylacetate 3 monooxygenase FADH2, EC 1.14.14.9
   Flavin adenine dinucleotide reduced + O2 + 4-Hydroxyphenylacetate → Flavin adenine dinucleotide oxidized + H2O + 3-4-Dihydroxyphenylacetate  (cytosol)
   Genes: WP_030261279.1

2. 3 4 dihydroxyphenylacetate 2 3 dioxygenase, EC 1.13.11.15
   O2 + 3-4-Dihydroxyphenylacetate → H+ + 2-Hydroxy-5-carboxymethylmuconate-Semialdehyde  (cytosol)
   Genes: WP_030255349.1

3. 4 carboxy 2 hydroxymuconate 6 semialdehyde dehydrogenase, EC 1.2.1.60
   H2O + Nicotinamide adenine dinucleotide + 2-Hydroxy-5-carboxymethylmuconate-Semialdehyde → 2 H+ + Nicotinamide adenine dinucleotide - reduced + 5-Carboxymethyl-2-hydroxymuconate  (cytosol)
   Genes: WP_030255346.1 or WP_030267699.1

4. 5 carboxymethyl 2 hydroxymuconate delta isomerase, EC 5.3.3.10
   5-Carboxymethyl-2-hydroxymuconate → 5-Carboxy-2-oxohept-3-enedioate  (cytosol)

5. 5 carboxy 2 oxohept 3 enedioate decarboxylation
   H+ + 5-Carboxy-2-oxohept-3-enedioate → CO2 + 2-Hydroxyhepta-2-4-dienedioate  (cytosol)
   Genes: WP_030257970.1

6. 2hh24dd hydratase
   H2O + 2-Hydroxyhepta-2-4-dienedioate → 4-Hydroxy-2-ketopimelate  (cytosol)
   Genes: WP_030261662.1 or WP_037961706.1

7. 4h2kpi Lyase, EC 4.1.2.52
   4-Hydroxy-2-ketopimelate → Pyruvate + Succinic semialdehyde  (cytosol)
   Genes: WP_063829450.1

8. 4 hydroxyphenylacetate 3 monooxygenase nadh, EC 1.14.14.9
   H+ + Nicotinamide adenine dinucleotide - reduced + O2 + 4-Hydroxyphenylacetate → H2O + Nicotinamide adenine dinucleotide + 3-4-Dihydroxyphenylacetate  (cytosol)
   Genes: WP_030261279.1 or WP_030266271.1 or WP_078600223.1 or (WP_030261279.1 and WP_078600223.1)

Subsystem: 4 hydroxyphenylacetate catabolism